Glycerophospholipid metabolism in Methylobacterium gnaphalii

Class: Membrane lipid metabolism. Proteins placed by automatic annotation (unreviewed entries).

Member: glycerol-3-phosphate dehydrogenase [NAD(P)(+)] (EC 1.1.1.94); glycerol-3-phosphate dehydrogenase (NAD(+)) (EC 1.1.1.8). Genes: gpsA (MGN01_27110, A0A512JLN3)
  sn-glycerol 3-phosphate + NAD(+) = dihydroxyacetone phosphate + NADH + H(+) [RHEA:11092]
  sn-glycerol 3-phosphate + NADP(+) = dihydroxyacetone phosphate + NADPH + H(+) [RHEA:11096]
